Siroheme biosynthesis in Aureimonas flava

Class: Porphyrin-containing compound metabolism. Proteins placed by automatic annotation (unreviewed entries).

Sub-pathway: sirohydrochlorin from precorrin-2
Step 1 of 1: precorrin-2 dehydrogenase (EC 1.3.1.76). Genes: cobA (D3218_12070, A0A3A1WKN2)
  precorrin-2 + NAD(+) = sirohydrochlorin + NADH + 2 H(+) [RHEA:15613]
